# Tmem236
Organism: Rattus norvegicus (translated from human by orthology)
Identifier: D4A3Y5

Regulation collected from pathway and interaction resources:
1. A0A0G2JSI8 regulates transcription of Tmem236 [HTRIdb; PMID 20610535]